Organism: Vigna angularis
Source: PlantRegMap
Method: promoter scan with the factor's binding motif, no further support

Genes with the motif in their promoter (1745):
Vang0148s00120, Vang0041s00400, Vang0022ss00960, Vang01g13980, Vang06g07200, Vang0110s00380, Vang0038s00190, Vang01g18450, Vang06g10220, Vang05g02180, Vang2017s00010, Vang0159s00600, Vang06g01310, Vang0134s00600, Vang0010ss02520, Vang06g04070, Vang0332s00140, Vang09g02330, Vang0065s00380, Vang0065s00260, Vang03g12670, Vang0173s00160, Vang1557s00010, Vang06g07100, Vang0045ss00510,
Vang06g19890, Vang0022ss02270, Vang0057ss01120, Vang0022ss03910, Vang01g19380, Vang0010ss02350, Vang05g10360, Vang0022ss01660, Vang1133s00010, Vang1052s00010, Vang01g00220, Vang02g10080, Vang0005s01850, Vang0021ss01130, Vang0699s00020, Vang06g21470, Vang0005s00700, Vang04g00200, Vang08g04880, Vang03g17420, Vang0004ss00850, Vang0276s00170, Vang0618s00010, Vang0038s00170, Vang01g12690,
Vang04g00480, Vang03g06740, Vang06g23920, Vang0110s00220, Vang10g02270, Vang06g12110, Vang04g05820, Vang03g06580, Vang0581s00030, Vang0022ss01870, Vang11g04140, Vang01g17770, Vang0176s00410, Vang04g10010, Vang06g26150, Vang0963s00010, Vang03g00720, Vang0159s00520, Vang0041s00470, Vang01g14410, Vang0394s00100, Vang01g16360, Vang03g17350, Vang0145s00480, Vang0639s00010,
Vang02g03670, Vang11g04090, Vang06g06960, Vang08g05480, Vang06g07430, Vang11g00630, Vang0164s00160, Vang0010ss02850, Vang2082s00010, Vang11g01470, Vang0304s00040, Vang04g02740, Vang10g04620, Vang03g02290, Vang06g12310, Vang0032ss01110, Vang0309s00290, Vang0002ss02090, Vang0057ss00040, Vang03g15470, Vang0278s00100, Vang02g09140, Vang0069ss01150, Vang0002ss01650, Vang06g05800,
Vang11g07290, Vang02g04950, Vang0291s00140, Vang10g02190, Vang0872s00010, Vang02g01880, Vang04g14560, Vang0041ss00420, Vang06g20000, Vang06g04680, Vang05g00800, Vang0394s00180, Vang03g18010, Vang02g11990, Vang0229s00380, Vang0767s00010, Vang0022ss02690, Vang0198s00180, Vang0489s00080, Vang04g08350, Vang10g03000, Vang0903s00040, Vang09g07370, Vang01g09860, Vang0190s00110,
Vang0021ss02370, Vang01g19220, Vang10g06530, Vang02g04270, Vang11g00690, Vang0090s00360, Vang0063ss00040, Vang10g00320, Vang03g08130, Vang0841s00010, Vang0408s00020, Vang03g05620, Vang04g14380, Vang03g04410, Vang0021ss00950, Vang0022ss00560, Vang09g07850, Vang06g17160, Vang03g06050, Vang11g00150, Vang01g08440, Vang01g13530, Vang0109s00570, Vang08g01780, Vang0063ss00390,
Vang03g10520, Vang07g05810, Vang06g07920, Vang0221s00310, Vang09g01550, Vang01g17580, Vang0029ss00040, Vang2974s00010, Vang06g25450, Vang04g06300, Vang02g13120, Vang04g10490, Vang0612s00020, Vang0156s00350, Vang07g01900, Vang07g08020, Vang04g00590, Vang01g17680, Vang06g08680, Vang0069ss00760, Vang0236s00170, Vang0932s00010, Vang04g08240, Vang05g10300, Vang04g15610,
Vang08g02570, Vang0029ss00410, Vang0004ss00260, Vang03g00740, Vang11g14720, Vang0005s00320, Vang04g17940, Vang0069ss00300, Vang09g02790, Vang04g17060, Vang0045ss00690, Vang0159s00330, Vang11g02990, Vang0070s00720, Vang04g00400, Vang0148s00180, Vang03g02110, Vang0084s00220, Vang0002ss00780, Vang06g21960, Vang0071ss01010, Vang0363s00150, Vang11g18880, Vang0022ss00150, Vang09g07350,
Vang02g14650, Vang01g03100, Vang02g09600, Vang01g08430, Vang04g15430, Vang04g10030, Vang04g15820, Vang04g11060, Vang04g16970, Vang02g11730, Vang06g04590, Vang03g08180, Vang11g06210, Vang11g04160, Vang01g10690, Vang08g01240, Vang01g10510, Vang0071ss00820, Vang0017s00200, Vang02g01760, Vang04g13150, Vang06g04890, Vang04g09990, Vang0017s00520, Vang03g18100,
Vang01g05380, Vang0295s00160, Vang01g05710, Vang0084s00230, Vang01g06600, Vang03g08800, Vang05g03070, Vang02g11570, Vang01g07760, Vang0182s00030, Vang06g24180, Vang0045ss00600, Vang0109s00480, Vang0032ss00740, Vang0053ss00110, Vang0032ss02500, Vang0041s00550, Vang09g09140, Vang0062ss00610, Vang11g06190, Vang04g06630, Vang0063ss00330, Vang04g01050, Vang0065s00620, Vang06g22160,
Vang07g04880, Vang0013ss00590, Vang0692s00030, Vang02g01520, Vang0002ss00190, Vang0934s00030, Vang05g10370, Vang0039ss01450, Vang0022ss01720, Vang05g05080, Vang11g04640, Vang08g04890, Vang0002ss00200, Vang0454s00100, Vang01g13240, Vang0027ss00180, Vang09g02720, Vang02g06110, Vang03g11960, Vang0058ss00600, Vang04g17810, Vang0039ss01540, Vang06g18820, Vang0010ss01630, Vang0792s00010,
Vang02g05920, Vang0063ss00870, Vang0112s00040, Vang02g06870, Vang06g09780, Vang04g15450, Vang06g18930, Vang02g00630, Vang0349s00250, Vang0460s00020, Vang02g06150, Vang01g02720, Vang03g02890, Vang07g01550, Vang04g00860, Vang04g17730, Vang0121s00160, Vang0013ss00170, Vang0032ss01990, Vang11g12020, Vang05g01290, Vang01g13760, Vang11g03110, Vang03g07680, Vang11g06920,
Vang10g00690, Vang0011ss00300, Vang0228s00160, Vang02g12740, Vang0490s00200, Vang0183s00070, Vang0459s00090, Vang04g13210, Vang07g00630, Vang1028s00020, Vang0032ss00900, Vang10g00830, Vang03g16540, Vang07g06850, Vang09g08790, Vang01g04890, Vang04g03320, Vang06g04130, Vang03g08140, Vang0173s00270, Vang0278s00150, Vang11g08960, Vang0149s00310, Vang01g12770, Vang06g19150,
Vang02g11900, Vang0191s00250, Vang06g16310, Vang03g12640, Vang05g09300, Vang01g16330, Vang0004ss00060, Vang06g17180, Vang0273s00010, Vang0005s00640, Vang04g13940, Vang0058ss00230, Vang0002ss01670, Vang0013ss00440, Vang02g02830, Vang06g25040, Vang02g14220, Vang02g15700, Vang06g00050, Vang0002ss02010, Vang0029ss00480, Vang01g17470, Vang0784s00040, Vang0159s00110, Vang11g04410,
Vang06g21550, Vang09g00110, Vang0064ss00040, Vang04g13960, Vang0559s00010, Vang10g07000, Vang01g10750, Vang0041s00100, Vang0010ss03250, Vang06g15360, Vang0810s00020, Vang0022ss01390, Vang0323s00160, Vang02g00440, Vang0312s00090, Vang0250s00060, Vang08g02670, Vang09g00770, Vang09g05880, Vang0589s00090, Vang0065ss00170, Vang0051s00210, Vang01g06670, Vang08g01210, Vang02g09470,
Vang0041s00380, Vang0860s00010, Vang01g07920, Vang0029ss00820, Vang0262s00190, Vang0313s00160, Vang11g03850, Vang08g02960, Vang09g01820, Vang04g09130, Vang02g07310, Vang01g14220, Vang03g15890, Vang0065ss00310, Vang02g08210, Vang0121s00390, Vang0196s00120, Vang01g15930, Vang11g11320, Vang02g15380, Vang06g25070, Vang06g09250, Vang06g14270, Vang0041ss00050, Vang05g09550,
Vang07g05620, Vang0145s00150, Vang03g13600, Vang0134s00410, Vang0660s00050, Vang1201s00010, Vang08g04620, Vang0063ss00220, Vang11g14070, Vang0114s00200, Vang0057ss00080, Vang0551s00020, Vang02g00670, Vang0016ss00190, Vang02g06230, Vang0005s00060, Vang04g09650, Vang0293s00100, Vang01g14210, Vang02g10260, Vang3113s00010, Vang11g00220, Vang08g00270, Vang11g13010, Vang0010ss02610,
Vang0236s00100, Vang06g17830, Vang04g09240, Vang05g10780, Vang02g14120, Vang01g14910, Vang11g17270, Vang09g02490, Vang10g05090, Vang03g13340, Vang0027ss00220, Vang06g15090, Vang01g02960, Vang04g11630, Vang09g02970, Vang0021ss00810, Vang0010ss00620, Vang0823s00050, Vang06g18340, Vang04g15510, Vang05g00180, Vang06g03810, Vang04g01730, Vang0004ss00560, Vang06g17140,
Vang0063ss00670, Vang10g04260, Vang10g00610, Vang03g10010, Vang0032ss01850, Vang0064ss00030, Vang03g04660, Vang08g06790, Vang0027ss00780, Vang04g02480, Vang03g12800, Vang02g07560, Vang02g03490, Vang11g03840, Vang0176s00080, Vang11g16480, Vang0262s00010, Vang03g07980, Vang0029ss00840, Vang03g11140, Vang01g10130, Vang04g13430, Vang02g09800, Vang04g12270, Vang01g14150,
Vang0021ss00440, Vang07g03970, Vang01g09620, Vang02g05670, Vang06g10090, Vang04g10370, Vang0021ss02760, Vang0505s00160, Vang0917s00010, Vang01g16110, Vang0013ss00050, Vang01g05550, Vang04g16830, Vang06g16070, Vang03g05800, Vang0387s00270, Vang0004ss01090, Vang11g17540, Vang0156s00310, Vang01g11660, Vang04g07400, Vang04g10180, Vang02g06920, Vang04g00670, Vang0005s01100,
Vang0010ss00490, Vang0645s00090, Vang0578s00050, Vang06g00780, Vang0076s00030, Vang06g12100, Vang1012s00010, Vang0496s00070, Vang06g21850, Vang0022ss00280, Vang01g12140, Vang07g05920, Vang01g12570, Vang01g07080, Vang0363s00180, Vang0171s00260, Vang0205s00050, Vang04g01280, Vang1709s00010, Vang02g06080, Vang0654s00040, Vang0027ss00890, Vang06g23560, Vang02g04500, Vang06g02700,
Vang0022ss02580, Vang06g00640, Vang0002ss01070, Vang01g04270, Vang03g11490, Vang04g14970, Vang03g10950, Vang04g16910, Vang01g15060, Vang0236s00410, Vang0010ss01510, Vang0017s01150, Vang11g12710, Vang08g06910, Vang11g13640, Vang04g14860, Vang07g01000, Vang08g04980, Vang10g03190, Vang0057ss00670, Vang0544s00080, Vang1946s00010, Vang0162s00180, Vang01g16190, Vang07g04480,
Vang05g05940, Vang0155s00420, Vang01g18460, Vang1053s00030, Vang0148s00320, Vang02g13190, Vang05g04610, Vang0673s00070, Vang0039ss01500, Vang0022ss01440, Vang0273s00180, Vang06g17020, Vang0041s00210, Vang0254s00170, Vang0057ss00210, Vang0064ss00880, Vang09g02570, Vang0029ss00570, Vang11g16360, Vang06g13550, Vang0057s00120, Vang0309s00350, Vang06g19420, Vang0268s00410, Vang03g10900,
Vang0576s00050, Vang1993s00010, Vang10g04120, Vang0033ss00020, Vang10g05860, Vang0033ss00210, Vang0429s00040, Vang0672s00040, Vang0033ss00540, Vang01g13170, Vang02g08590, Vang06g02010, Vang05g03900, Vang0200s00200, Vang03g04320, Vang0176s00310, Vang0319s00120, Vang03g16940, Vang03g12880, Vang0005s00160, Vang10g01770, Vang0173s00090, Vang06g11270, Vang0216s00190, Vang0005s01950,
Vang08g05310, Vang0005s00790, Vang10g02430, Vang07g08460, Vang06g25060, Vang0554s00020, Vang0203s00280, Vang1019s00010, Vang07g00090, Vang01g17570, Vang0082s00190, Vang06g20140, Vang03g16580, Vang0064ss00270, Vang01g18920, Vang04g12700, Vang0709s00020, Vang06g20380, Vang06g23110, Vang11g15730, Vang06g23380, Vang0022ss04900, Vang0351s00070, Vang0029ss00450, Vang04g11430,
Vang01g08480, Vang10g04860, Vang0013ss00790, Vang0172s00030, Vang02g09040, Vang1208s00010, Vang05g02920, Vang09g01850, Vang0612s00030, Vang05g03850, Vang04g01530, Vang09g06110, Vang11g09740, Vang0205s00020, Vang01g11810, Vang06g22810, Vang0029ss00720, Vang0438s00070, Vang0126s00060, Vang0114s00020, Vang11g15190, Vang0027ss00290, Vang02g13540, Vang03g07240, Vang02g07210,
Vang11g05630, Vang0394s00080, Vang01g08940, Vang0041s00420, Vang0216s00280, Vang03g06140, Vang05g04970, Vang06g09440, Vang0109s00080, Vang0065s00090, Vang0032ss01040, Vang0005s01880, Vang11g08480, Vang0236s00200, Vang0272s00240, Vang06g14490, Vang03g16450, Vang04g04900, Vang0029ss00230, Vang06g04250, Vang05g04100, Vang03g14560, Vang06g14860, Vang06g13190, Vang06g14990,
Vang10g03320, Vang0492s00090, Vang0058ss00830, Vang0236s00220, Vang06g04450, Vang02g06300, Vang11g07740, Vang0053ss00060, Vang0069ss00230, Vang0184s00300, Vang0021ss02070, Vang10g01600, Vang0004ss00680, Vang01g12030, Vang06g08430, Vang0082s00120, Vang0039ss00150, Vang1880s00010, Vang06g21400, Vang0010ss01050, Vang08g01400, Vang04g14500, Vang0057ss01380, Vang06g12800, Vang08g02180,
Vang0063ss00130, Vang0203s00070, Vang0273s00030, Vang0424s00020, Vang05g03080, Vang0551s00110, Vang02g08340, Vang01g03440, Vang01g12580, Vang11g05130, Vang06g10320, Vang03g01450, Vang0203s00290, Vang03g14120, Vang0174s00120, Vang01g02350, Vang11g01460, Vang2009s00010, Vang0471s00010, Vang06g14400, Vang08g02480, Vang1215s00010, Vang06g16340, Vang06g23780, Vang0279s00030,
Vang0045ss01100, Vang10g05600, Vang02g10030, Vang07g07880, Vang0029ss00140, Vang09g02310, Vang02g12600, Vang0064ss00360, Vang0121s00210, Vang11g00380, Vang0216s00290, Vang0477s00010, Vang01g13140, Vang02g13600, Vang02g15800, Vang10g03560, Vang0033ss01610, Vang0397s00150, Vang10g01380, Vang01g10870, Vang0637s00030, Vang10g03170, Vang0022ss04470, Vang0029ss00470, Vang01g10290,
Vang1524s00020, Vang0022ss03140, Vang11g04270, Vang04g04040, Vang08g00660, Vang0172s00090, Vang0143s00140, Vang07g02690, Vang02g07470, Vang0318s00010, Vang03g00280, Vang0618s00030, Vang03g05150, Vang11g06520, Vang03g13670, Vang0032ss00530, Vang0190s00240, Vang0076s00320, Vang0039ss01780, Vang08g05630, Vang02g12850, Vang0273s00080, Vang03g15540, Vang01g14290, Vang10g01260,
Vang04g09870, Vang2454s00010, Vang03g15310, Vang04g15380, Vang05g01800, Vang09g07560, Vang06g22190, Vang0064ss00510, Vang3469s00010, Vang0578s00010, Vang0005s00890, Vang04g16400, Vang11g12630, Vang04g15160, Vang01g08900, Vang04g04370, Vang0888s00030, Vang0013ss01200, Vang09g00550, Vang0064ss00350, Vang0182s00220, Vang01g10150, Vang01g19160, Vang11g00300, Vang0308s00040,
Vang05g08240, Vang04g14570, Vang0029ss00730, Vang0204s00090, Vang0256s00260, Vang03g00250, Vang02g12180, Vang04g06790, Vang0026ss00290, Vang07g04570, Vang04g11750, Vang09g03530, Vang02g05190, Vang04g04420, Vang0254s00010, Vang04g01910, Vang0363s00070, Vang0002ss00090, Vang0345s00120, Vang0496s00080, Vang0156s00340, Vang04g11050, Vang04g07960, Vang04g06500, Vang0176s00040,
Vang0143s00130, Vang05g02050, Vang02g15650, Vang11g17500, Vang01g16710, Vang0954s00010, Vang0022ss03250, Vang11g18030, Vang0033ss00640, Vang07g01150, Vang0045ss01620, Vang04g04020, Vang06g08480, Vang03g06060, Vang01g12050, Vang0032ss01370, Vang03g04730, Vang08g06550, Vang1992s00010, Vang01g05370, Vang03g14400, Vang02g11760, Vang0723s00040, Vang0109s00230, Vang05g02100,
Vang0162s00150, Vang10g04950, Vang0312s00080, Vang0216s00310, Vang03g04960, Vang11g04040, Vang11g04610, Vang09g03230, Vang02g02500, Vang0010ss02700, Vang06g22700, Vang0057s00610, Vang0126s00210, Vang0605s00010, Vang0184s00220, Vang10g03950, Vang0109s00260, Vang06g17790, Vang1236s00010, Vang0567s00020, Vang01g09690, Vang03g12780, Vang03g04050, Vang0818s00010, Vang0005s01710,
Vang03g13500, Vang0145s00210, Vang03g01880, Vang02g15480, Vang02g14340, Vang01g13410, Vang0182s00160, Vang05g02630, Vang08g03960, Vang0109s00340, Vang0638s00040, Vang0069ss01850, Vang06g03300, Vang01g07280, Vang0523s00040, Vang10g01170, Vang04g00260, Vang04g06560, Vang08g02880, Vang0004ss00730, Vang06g15640, Vang0162s00280, Vang01g17390, Vang0361s00060, Vang04g16720,
Vang06g07350, Vang0173s00340, Vang0026ss00630, Vang01g09190, Vang1323s00010, Vang11g06760, Vang06g08880, Vang1527s00020, Vang09g02830, Vang11g13380, Vang06g03620, Vang02g13420, Vang03g16390, Vang0363s00010, Vang07g08050, Vang02g09720, Vang05g10290, Vang0038s00500, Vang0045ss01290, Vang11g10540, Vang04g02650, Vang05g05470, Vang01g03990, Vang10g01640, Vang01g01230,
Vang04g02670, Vang11g05500, Vang0159s00510, Vang05g01510, Vang0038s00660, Vang10g06410, Vang0632s00020, Vang03g05420, Vang0002ss02100, Vang0021ss01660, Vang04g11530, Vang02g13940, Vang0021ss02130, Vang0004ss00510, Vang0022ss03450, Vang02g15500, Vang0452s00140, Vang06g18370, Vang09g04270, Vang0022ss04540, Vang0033ss00080, Vang0022ss00590, Vang11g12800, Vang01g11470, Vang11g06010,
Vang0057ss00330, Vang0925s00010, Vang11g03090, Vang0016ss00290, Vang11g16240, Vang11g05170, Vang02g08740, Vang0022ss01850, Vang04g01190, Vang01g18690, Vang2012s00010, Vang0057ss01260, Vang06g22780, Vang11g14250, Vang10g04630, Vang0557s00020, Vang10g04010, Vang03g08430, Vang0010ss02770, Vang08g03090, Vang1074s00020, Vang01g16370, Vang01g04260, Vang06g23960, Vang0039ss00770,
Vang0021ss00240, Vang11g03330, Vang10g05150, Vang05g04780, Vang0570s00120, Vang06g16610, Vang0184s00320, Vang0256s00190, Vang0987s00040, Vang0076s00450, Vang03g08310, Vang02g08990, Vang06g03450, Vang0022ss00470, Vang05g03840, Vang0070s00550, Vang08g05160, Vang0052ss00400, Vang0005s01560, Vang0057s00520, Vang0954s00030, Vang04g13040, Vang05g07630, Vang04g09260, Vang06g12290,
Vang11g12520, Vang07g08170, Vang0636s00010, Vang0184s00420, Vang09g05470, Vang08g02270, Vang3195s00010, Vang0021ss01570, Vang06g14890, Vang01g17530, Vang01g05160, Vang11g10320, Vang0103s00260, Vang03g01850, Vang11g11370, Vang0064ss00150, Vang1283s00010, Vang04g08520, Vang0021ss00180, Vang02g01320, Vang0016ss00160, Vang0021ss02730, Vang04g09610, Vang0011ss00330, Vang08g03520,
Vang0164s00050, Vang0569s00070, Vang06g04080, Vang0064ss00850, Vang0022ss00700, Vang01g01320, Vang0033ss01500, Vang09g01920, Vang02g03620, Vang0361s00200, Vang09g00380, Vang01g18660, Vang0010ss03290, Vang0062ss00260, Vang06g20720, Vang11g02240, Vang0022ss00650, Vang0300s00260, Vang03g15360, Vang0731s00050, Vang11g04520, Vang09g03220, Vang04g12970, Vang07g07510, Vang0002ss00220,
Vang11g08530, Vang06g16280, Vang01g07770, Vang06g04170, Vang08g04630, Vang0259s00020, Vang04g11320, Vang0021ss01520, Vang06g20110, Vang0197s00140, Vang0387s00060, Vang0010ss02440, Vang11g02190, Vang0175s00100, Vang0053ss00140, Vang0134s00250, Vang11g00720, Vang0017s00880, Vang0693s00070, Vang0033ss00160, Vang11g06720, Vang11g06990, Vang0022ss03330, Vang02g05830, Vang02g10640,
Vang0045ss01790, Vang0268s00070, Vang02g13860, Vang0057ss00500, Vang0076s00380, Vang06g24460, Vang0022ss02240, Vang05g02690, Vang08g05830, Vang04g01610, Vang01g01240, Vang05g09190, Vang03g00990, Vang0204s00160, Vang11g09070, Vang1569s00010, Vang0110s00050, Vang0053ss00250, Vang0217s00030, Vang0340s00030, Vang01g17120, Vang06g19670, Vang10g05410, Vang0304s00210, Vang04g11090,
Vang11g13690, Vang02g06690, Vang04g08230, Vang0638s00010, Vang03g14610, Vang11g06460, Vang0022ss00520, Vang0022ss01320, Vang01g09270, Vang10g02140, Vang0260s00270, Vang0345s00110, Vang07g07120, Vang07g01490, Vang01g10120, Vang0259s00090, Vang0335s00060, Vang01g12610, Vang09g07900, Vang01g08690, Vang0179s00270, Vang0774s00060, Vang0206s00010, Vang0535s00030, Vang0293s00130,
Vang0033ss00470, Vang06g18800, Vang0718s00030, Vang06g16380, Vang0076s00280, Vang0065ss00320, Vang0004ss00230, Vang0143s00190, Vang06g02110, Vang0005s00770, Vang06g08560, Vang0022ss03440, Vang08g00710, Vang0103s00100, Vang03g06220, Vang04g11250, Vang04g11180, Vang0319s00150, Vang0820s00040, Vang01g15510, Vang0336s00170, Vang0022ss04290, Vang0038s00280, Vang0021ss00190, Vang0155s00340,
Vang11g01360, Vang01g16400, Vang06g21080, Vang02g12260, Vang0090s00250, Vang0705s00070, Vang02g00160, Vang04g07500, Vang02g12550, Vang0543s00150, Vang04g15730, Vang06g18180, Vang01g18370, Vang06g12470, Vang06g16000, Vang0447s00040, Vang06g08700, Vang0179s00280, Vang11g16430, Vang02g10630, Vang0002ss00370, Vang02g06020, Vang04g17460, Vang0198s00270, Vang11g18950,
Vang07g00680, Vang03g09280, Vang10g07160, Vang08g02690, Vang0041s00410, Vang0032ss00410, Vang06g05790, Vang06g15630, Vang06g19680, Vang01g13220, Vang01g03260, Vang02g04140, Vang01g03040, Vang0318s00150, Vang04g06080, Vang0238s00030, Vang06g23310, Vang03g09440, Vang0002ss01300, Vang08g02930, Vang0351s00140, Vang0159s00550, Vang02g10940, Vang03g17610, Vang0189s00180,
Vang11g00410, Vang0643s00020, Vang11g12960, Vang0038s00100, Vang0742s00020, Vang0304s00090, Vang0206s00150, Vang06g04140, Vang08g05950, Vang02g05790, Vang11g13090, Vang0372s00070, Vang11g13160, Vang03g18090, Vang07g08580, Vang11g03040, Vang09g01230, Vang01g00390, Vang0378s00020, Vang11g15110, Vang0191s00070, Vang0109s00310, Vang0256s00030, Vang09g06900, Vang06g10850,
Vang02g08730, Vang01g11410, Vang03g00630, Vang06g23850, Vang0162s00050, Vang05g06890, Vang03g16410, Vang11g09450, Vang06g01570, Vang0041s00250, Vang0630s00050, Vang0032ss02030, Vang0137s00210, Vang0255s00280, Vang0062ss00070, Vang0206s00320, Vang06g04240, Vang0070s00420, Vang0112s00180, Vang01g11580, Vang0869s00010, Vang06g07790, Vang0022ss02070, Vang0053ss00180, Vang11g14400,
Vang06g04110, Vang05g03320, Vang0005s00980, Vang07g05400, Vang0273s00050, Vang0921s00030, Vang0337s00090, Vang03g04440, Vang0021ss00070, Vang1044s00020, Vang11g08380, Vang02g14440, Vang04g13180, Vang01g15200, Vang0004ss00500, Vang03g14530, Vang0032ss00440, Vang03g07600, Vang0121s00660, Vang0184s00040, Vang0291s00130, Vang09g01650, Vang05g01710, Vang05g04390, Vang03g01840,
Vang04g16110, Vang0022ss01160, Vang06g20280, Vang0470s00130, Vang0767s00040, Vang0022ss02040, Vang01g13360, Vang11g12900, Vang06g05480, Vang0022ss03200, Vang08g06170, Vang0471s00040, Vang0062ss00330, Vang11g18800, Vang0543s00160, Vang01g11330, Vang06g23740, Vang0029ss00510, Vang01g14420, Vang10g00420, Vang1593s00010, Vang07g03210, Vang0658s00030, Vang0651s00010, Vang04g14510,
Vang04g06860, Vang0032ss00020, Vang03g13240, Vang0038s00350, Vang01g01840, Vang0057ss02250, Vang02g15770, Vang0032ss00810, Vang0340s00090, Vang0273s00140, Vang0568s00010, Vang11g16930, Vang0022ss03300, Vang05g01680, Vang01g14650, Vang0278s00080, Vang0319s00040, Vang0370s00160, Vang06g17690, Vang0654s00120, Vang0057ss00930, Vang0021ss02190, Vang0071ss00190, Vang01g13110, Vang07g03300,
Vang06g18270, Vang0004ss00800, Vang01g08160, Vang0084s00160, Vang02g05600, Vang07g01610, Vang06g07040, Vang06g18650, Vang0730s00040, Vang01g01910, Vang0206s00160, Vang04g03540, Vang08g02640, Vang0752s00020, Vang11g12340, Vang01g19010, Vang11g02100, Vang11g02050, Vang0082s00300, Vang07g08560, Vang0005s01620, Vang03g00970, Vang01g00050, Vang06g20030, Vang0033ss00170,
Vang0017s00290, Vang09g08110, Vang05g10220, Vang0673s00050, Vang04g02080, Vang0082s00290, Vang0159s00150, Vang0554s00060, Vang06g01650, Vang0057ss02130, Vang0032ss00070, Vang0304s00250, Vang0126s00020, Vang06g20130, Vang05g07020, Vang06g22100, Vang0250s00200, Vang0070s00190, Vang03g18080, Vang0179s00180, Vang03g17140, Vang0351s00170, Vang0221s00380, Vang04g03070, Vang02g07730,
Vang05g07380, Vang0250s00090, Vang06g12120, Vang0057s00710, Vang0021ss01730, Vang09g01520, Vang03g07050, Vang10g05370, Vang10g06450, Vang02g04750, Vang02g08700, Vang08g05360, Vang03g17360, Vang09g06920, Vang0149s00160, Vang06g19700, Vang01g04290, Vang06g03930, Vang09g00230, Vang01g07470, Vang08g01930, Vang01g10990, Vang0543s00030, Vang02g00990, Vang08g04140,
Vang06g17780, Vang02g04680, Vang06g09680, Vang0022ss01410, Vang0032ss00240, Vang0411s00100, Vang01g08650, Vang01g05870, Vang0217s00370, Vang11g01730, Vang06g21270, Vang05g02530, Vang0205s00070, Vang01g01020, Vang0259s00060, Vang0612s00040, Vang0039ss00070, Vang01g08090, Vang01g12440, Vang11g00360, Vang01g18570, Vang0069ss02230, Vang0022ss02220, Vang01g17190, Vang0022ss04220,
Vang06g15240, Vang02g14750, Vang04g08070, Vang0162s00060, Vang0069ss00070, Vang0033ss00570, Vang0057ss00320, Vang09g07540, Vang0064ss00540, Vang06g22910, Vang0705s00030, Vang0065ss00330, Vang11g01130, Vang0613s00070, Vang07g01720, Vang05g06670, Vang0376s00010, Vang0032ss02240, Vang0182s00600, Vang0022ss03510, Vang06g08630, Vang0149s00230, Vang0032ss00370, Vang06g26190, Vang06g23670,
Vang03g15690, Vang0057ss00940, Vang0779s00020, Vang07g07280, Vang0021ss00680, Vang0273s00200, Vang0522s00050, Vang0788s00070, Vang02g14580, Vang0591s00050, Vang11g10350, Vang0053ss00120, Vang0082s00560, Vang06g14790, Vang0069ss00220, Vang06g05750, Vang0786s00060, Vang04g02360, Vang04g09660, Vang0217s00020, Vang0057s00190, Vang09g07130, Vang0259s00190, Vang01g12920, Vang0363s00030,
Vang0032ss00270, Vang06g01600, Vang07g05430, Vang09g07810, Vang0032ss00570, Vang0005s01170, Vang0022ss02280, Vang0045ss00770, Vang0057s00600, Vang0738s00060, Vang0263s00030, Vang01g06020, Vang04g11330, Vang0002ss01920, Vang0216s00400, Vang01g04470, Vang0022ss00290, Vang04g05260, Vang0039ss01090, Vang10g04880, Vang0010ss00310, Vang08g05410, Vang04g09560, Vang08g04910, Vang0053ss00080,
Vang03g13720, Vang0076s00560, Vang01g02020, Vang02g00090, Vang02g06290, Vang04g10470, Vang0312s00050, Vang02g09100, Vang0973s00020, Vang09g05350, Vang05g03580, Vang11g18670, Vang02g04310, Vang01g11910, Vang04g00110, Vang01g08720, Vang06g09230, Vang0045ss01490, Vang10g06590, Vang0029ss00320, Vang0148s00100, Vang06g24490, Vang06g15120, Vang02g04610, Vang08g06180,
Vang0134s00140, Vang01g18380, Vang0164s00360, Vang01g06900, Vang0027ss00680, Vang0032ss00780, Vang0021ss02210, Vang0021ss01620, Vang0588s00030, Vang0613s00040, Vang0370s00030, Vang0076s00440, Vang0011ss00270, Vang11g07400, Vang04g05530, Vang05g09460, Vang03g01960, Vang07g02070, Vang06g14900, Vang01g14570, Vang0452s00030, Vang0236s00180, Vang02g07300, Vang01g13180, Vang0052ss00030,
Vang0063ss00300, Vang03g00350, Vang0090s00280, Vang0203s00080, Vang0189s00230, Vang02g05280, Vang06g19020, Vang04g17020, Vang0164s00150, Vang0021ss02300, Vang06g05050, Vang0022ss01800, Vang11g12870, Vang0278s00070, Vang03g10380, Vang06g08580, Vang03g15570, Vang0654s00090, Vang0017s00630, Vang11g11570, Vang02g06880, Vang10g00460, Vang0196s00190, Vang0463s00010, Vang0057ss00560,
Vang0021ss00170, Vang06g26180, Vang09g07470, Vang03g00160, Vang0052ss00250, Vang09g05290, Vang04g10610, Vang05g02520, Vang0465s00050, Vang0313s00060, Vang0716s00040, Vang01g17380, Vang04g14040, Vang0733s00020, Vang04g07530, Vang01g05910, Vang0045ss00450, Vang04g17870, Vang0069ss01880, Vang0087s00020, Vang0063ss00840, Vang01g04860, Vang03g04020, Vang0397s00180, Vang0286s00130,
Vang0032ss02270, Vang06g08910, Vang0069ss00080, Vang01g16440, Vang0005s01360, Vang07g00130, Vang08g04270, Vang0033ss00110, Vang0176s00150, Vang02g15510, Vang0033ss00360, Vang0380s00210, Vang11g13080, Vang07g05180, Vang01g16530, Vang01g04960, Vang0137s00190, Vang06g23890, Vang0029ss00100, Vang0845s00030, Vang0238s00020, Vang11g10220, Vang0336s00140, Vang0084s00310, Vang0137s00120,
Vang02g11590, Vang0172s00120, Vang08g04440, Vang09g00820, Vang0256s00240, Vang1943s00010, Vang0071ss00250, Vang03g01180, Vang06g14010, Vang04g00910, Vang0190s00150, Vang08g06000, Vang0052ss00020, Vang03g13030, Vang11g13260, Vang11g12470, Vang0022ss02770, Vang02g15530, Vang05g02600, Vang11g05040, Vang04g04330, Vang0351s00200, Vang02g05480, Vang08g06190, Vang0084s00170,
Vang0335s00080, Vang0022ss02980, Vang0051s00010, Vang04g16780, Vang0071ss00750, Vang03g06850, Vang06g18230, Vang01g01050, Vang01g11630, Vang0041s00430, Vang0374s00080, Vang06g25020, Vang0259s00070, Vang09g02280, Vang0179s00250, Vang08g05940, Vang0569s00080, Vang0200s00180, Vang0126s00230, Vang0998s00020, Vang11g18550, Vang0387s00160, Vang0205s00190, Vang0965s00020, Vang0021ss00130,
Vang0308s00070, Vang1445s00010, Vang0033ss00910, Vang0200s00190, Vang0709s00010, Vang11g15500, Vang0134s00040, Vang0039ss01530, Vang01g04550, Vang0262s00130, Vang0393s00050, Vang08g02350, Vang02g08270, Vang06g24320, Vang06g16590, Vang03g08760, Vang0731s00040, Vang03g16200, Vang0214s00120, Vang04g02690, Vang01g01160, Vang03g08030, Vang0818s00040, Vang10g06340, Vang0071ss00500,
Vang03g08040, Vang0410s00020, Vang06g06230, Vang0045ss01010, Vang0217s00050, Vang03g16600, Vang01g08240, Vang05g02110, Vang11g08230, Vang11g16420, Vang0607s00040, Vang01g17850, Vang06g18260, Vang0021ss00120, Vang01g01500, Vang04g07590, Vang06g08410, Vang01g06630, Vang03g14800, Vang0789s00070, Vang0295s00100, Vang0057ss01150, Vang0221s00060, Vang06g11190, Vang10g05690,
Vang0959s00010, Vang06g01530, Vang0022ss03230, Vang0326s00060, Vang04g08830, Vang01g13800, Vang0407s00050, Vang0002ss00920, Vang0041ss00830, Vang0273s00240, Vang11g18460, Vang0260s00040, Vang10g00150, Vang0021ss01750, Vang0175s00020, Vang0429s00060, Vang0063ss00760, Vang07g06810, Vang06g17860, Vang10g02760

Regulon: Vang01g08240 targets
